Organism: Arenibacter palladensis. Proteins placed by automatic annotation (unreviewed entries).

Member: 3-hydroxyacyl-CoA dehydrogenase (EC 1.1.1.35). Genes: SAMN03080594_102746 (A0A1M4Z9B2)
  a (3S)-3-hydroxyacyl-CoA + NAD(+) = a 3-oxoacyl-CoA + NADH + H(+) [RHEA:22432]

Pathway: fatty acid beta-oxidation (lipid metabolism) in Arenibacter palladensis.
